# Homologous recombination - Conger conger (European conger)
KEGG pathway ccog03440
Organism: Conger conger (European conger) (Eukaryotes > Animals > Fishes > other Teleostei)
The steps and any description are KEGG's general ones. This genome's genes are matched to them by orthology.
Class: Genetic Information Processing > Replication and repair

Homologous recombination (HR) is essential for the accurate repair of DNA double-strand breaks (DSBs), potentially lethal lesions. HR takes place in the late S-G2 phase of the cell cycle and involves the generation of a single-stranded region of DNA, followed by strand invasion, formation of a Holliday junction, DNA synthesis using the intact strand as a template, branch migration and resolution. It is investigated that RecA/Rad51 family proteins play a central role. The breast cancer susceptibility protein Brca2 and the RecQ helicase BLM (Bloom syndrome mutated) are tumor suppressors that maintain genome integrity, at least in part, through HR.

Interactions and regulation (reference wiring, genes placed by orthology)
* Key: -> activation, -| inhibition, => induced expression, =| repressed expression, --- binding, -+- dissociation, ..> indirect effect, -/- lost interaction, ... state change.
* atm phosphorylates 133121235 [BRCA1]
* 133121235 [BRCA1] --- brip1; bard1; abraxas1
* 133121235 [BRCA1] is linked to brca2 and sem1 (relation type not given)
* brip1 --- topbp1
* brca2 --- sem1
* rad50 --- mre11a
* rad50 is linked to nbn (relation type not given)
* babam1 --- babam2; brcc3; abraxas1
* sycp3/133138358 [SYCP3] -| brca2

Genes
* 133118153: polyribonucleotide nucleotidyltransferase [K00962; EC 2.7.7.8]
* cdk1 (133118997): (RefSeq) cyclin-dependent kinase 1 [K02087; EC 2.7.11.22, 2.7.11.23]
* cdk2 (133109788): (RefSeq) cyclin-dependent kinase 2 isoform X1 [K02206; EC 2.7.11.22]
* mcm5 (133114695): (RefSeq) DNA replication licensing factor MCM5 [K02209; EC 5.6.2.3]
* mcm7 (133124345): DNA replication licensing factor MCM7 [K02210; EC 5.6.2.3]
* mcm4 (133137054): DNA replication licensing factor MCM4 [K02212; EC 5.6.2.3]
* chek1 (133133111): (RefSeq) serine/threonine-protein kinase Chk1 [K02216; EC 2.7.11.1]
* pold1 (133113890): DNA polymerase delta subunit 1 [K02327; EC 2.7.7.7]
* 133121844: DNA polymerase delta subunit 1 [K02327; EC 2.7.7.7]
* pold2 (133140372): DNA polymerase delta subunit 2 [K02328]
* mcm2 (133110047): (RefSeq) DNA replication licensing factor MCM2 isoform X1 [K02540; EC 5.6.2.3]
* mcm3l (133126969): (RefSeq) MCM3 minichromosome maintenance deficient 3 (S. cerevisiae), like [K02541; EC 5.6.2.3]
* mcm3 (133128449): (RefSeq) DNA replication licensing factor MCM3 [K02541; EC 5.6.2.3]
* mcm6 (133124359): DNA replication licensing factor MCM6 [K02542; EC 5.6.2.3]
* mcm6l (133137040): DNA replication licensing factor MCM6 [K02542; EC 5.6.2.3]
* rad1 (133142386): cell cycle checkpoint protein [K02830; EC 3.1.11.2]
* ssbp1 (133135458): single-strand DNA-binding protein [K03111]
* top3a (133113990): DNA topoisomerase III [K03165; EC 5.6.2.1]
* top3b (133141110): DNA topoisomerase III [K03165; EC 5.6.2.1]
* pold3 (133133144): DNA polymerase delta subunit 3 [K03504]
* pold4 (133130874): DNA polymerase delta subunit 4 [K03505]
* 133124472: cellular tumor antigen p53-like isoform X1 [K04451]
* tp53 (133132365): (RefSeq) cellular tumor antigen p53 isoform X1 [K04451]
* rad51 (133129779): DNA repair protein RAD51 [K04482]
* atm (133107294): (RefSeq) serine-protein kinase ATM isoform X1 [K04728; EC 2.7.11.1]
* atr (133129086): (RefSeq) serine/threonine-protein kinase ATR [K06640; EC 2.7.11.1]
* chek2 (133140210): (RefSeq) serine/threonine-protein kinase Chk2 isoform X1 [K06641; EC 2.7.11.1]
* rad17 (133140993): cell cycle checkpoint protein [K06662]
* rpa1 (133132736): replication factor A1 [K07466]
* mlh1 (133135447): DNA mismatch repair protein MLH1 [K08734]
* msh6 (133118711): DNA mismatch repair protein MSH6 [K08737]
* brca2 (133108297): (RefSeq) breast cancer type 2 susceptibility protein [K08775]
* mus81 (133124560): crossover junction endonuclease MUS81 [K08991; EC 3.1.22.-]
* slx4 (133121348): structure-specific endonuclease subunit SLX4 (BTB/POZ domain-containing protein 12) [K10484]
* ube2nb (133118935): ubiquitin-conjugating enzyme E2 N [K10580; EC 2.3.2.23]
* ube2na (133135021): ubiquitin-conjugating enzyme E2 N [K10580; EC 2.3.2.23]
* herc2 (133124631): (RefSeq) E3 ubiquitin-protein ligase HERC2 isoform X1 [K10595; EC 2.3.2.26]
* 133121235: uncharacterized protein LOC133121235 [K10605; EC 2.3.2.27]
* rad18 (133110440): E3 ubiquitin-protein ligase RAD18 [K10627; EC 2.3.2.27]
* 133139016: E3 ubiquitin-protein ligase RAD18 [K10627; EC 2.3.2.27]
* bard1 (133124696): (RefSeq) BRCA1-associated RING domain protein 1 isoform X1 [K10683]
* ube2v1 (133109674): ubiquitin-conjugating enzyme E2 variant [K10704]
* ube2v2 (133136926): ubiquitin-conjugating enzyme E2 variant [K10704]
* peds1b (133138188): ubiquitin-conjugating enzyme E2 variant [K10704]
* topbp1 (133127735): topoisomerase (DNA) II binding protein 1 [K10728]
* recql4 (133137135): ATP-dependent DNA helicase Q4 [K10730; EC 5.6.2.4]
* rpa2 (133107328): replication factor A2 [K10739]
* rpa3 (133137397): replication factor A3 [K10740]
* dna2 (133122897): DNA replication ATP-dependent helicase/nuclease Dna2 [K10742; EC 5.6.2.3, 3.1.-.-]
* exo1 (133118498): exonuclease 1 [K10746; EC 3.1.-.-]
* lig1 (133137178): DNA ligase 1 [K10747; EC 6.5.1.1, 6.5.1.6, 6.5.1.7]
* mre11a (133107635): double-strand break repair protein MRE11 [K10865]
* rad50 (133133990): DNA repair protein RAD50 [K10866; EC 3.6.-.-]
* nbn (133108397): nibrin [K10867]
* rad51c (133133202): RAD51-like protein 2 [K10870]
* rad51d (133132980): RAD51-like protein 3 [K10871]
* rad52 (133134913): DNA repair and recombination protein RAD52 [K10873]
* rad54l (133127461): DNA repair and recombination protein RAD54 and RAD54-like protein [K10875; EC 5.6.2.-]
* rad54b (133108118): DNA repair and recombination protein RAD54B [K10877; EC 5.6.2.-]
* xrcc2 (133127382): DNA-repair protein XRCC2 [K10879]
* xrcc3 (133132180): DNA-repair protein XRCC3 [K10880]
* sem1 (133138028): 26 proteasome complex subunit DSS1 [K10881]
* fancm (133111324): fanconi anemia group M protein [K10896]
* wrn (133142468): werner syndrome ATP-dependent helicase [K10900; EC 5.6.2.4]
* blm (133130924): bloom syndrome protein [K10901; EC 5.6.2.4]
* recql5 (133115025): ATP-dependent DNA helicase Q5 [K10902; EC 5.6.2.4]
* hus1 (133110508): HUS1 checkpoint protein [K10903]
* atrip (133110712): ATR interacting protein [K10905]
* rmi1 (133140147): RecQ-mediated genome instability protein 1 [K10990]
* rad9a (133134637): cell cycle checkpoint control protein RAD9A [K10994; EC 3.1.11.2]
* 133105572: histone H2A.V [K11251]
* 133109827: histone H2A-like [K11251]
* 133110953: histone H2AX isoform X1 [K11251]
* 133111209: LOW QUALITY PROTEIN: uncharacterized protein LOC133111209 [K11251]
* 133111210: histone H2AX-like [K11251]
* 133111234: histone H2A-like [K11251]
* 133111235: histone H2A-like [K11251]
* 133111236: histone H2A-like [K11251]
* 133111237: histone H2A-like [K11251]
* 133111238: histone H2A-like [K11251]
* 133111240: histone H2A-like [K11251]
* 133111280: histone H2AX-like [K11251]
* 133111282: histone H2AX-like [K11251]
* 133112035: histone H2AX-like [K11251]
* 133112047: histone H2A-like [K11251]
* 133112048: histone H2A-like [K11251]
* 133112049: histone H2A-like [K11251]
* 133112050: histone H2A-like [K11251]
* 133112051: histone H2A-like [K11251]
* 133112052: histone H2A-like [K11251]
* 133112053: histone H2A-like [K11251]
* 133118700: core histone macro-H2A.2 [K11251]
* 133130621: histone H2A.Z-like [K11251]
* 133132261: histone H2A-like [K11251]
* 133132471: core histone macro-H2A.1 [K11251]
* 133132563: histone H2AX [K11251]
* 133132725: histone H2A [K11251]
* 133135459: histone H2A.Z [K11251]
* 133136420: late histone H2A.2.2 [K11251]
* 133136421: late histone H2A.2.2-like [K11251]
* 133136422: histone H2A-like [K11251]
* 133141191: histone H2A.V [K11251]
* 133142155: histone H2A-like [K11251]
* pds5b (133108116): (RefSeq) sister chromatid cohesion protein PDS5 homolog B isoform X1 [K11267]
* pds5a (133131743): (RefSeq) sister chromatid cohesion protein PDS5 homolog A [K11267]
* 133132453: sister chromatid cohesion protein PDS5 homolog B-like isoform X1 [K11267]
* 133135419: sister chromatid cohesion protein PDS5 homolog A-like [K11267]
* h1-10 (133110701): histone H1.10 [K11275]
* 133111212: histone H1-like [K11275]
* 133111213: histone H1-like [K11275]
* 133111214: histone H1-like [K11275]
* 133111215: histone H1-like [K11275]
* 133111216: histone H1-like [K11275]
* 133111218: histone H1-like [K11275]
* 133111274: histone H1-like [K11275]
* 133111275: histone H1-like [K11275]
* 133111277: histone H1-like [K11275]
* 133111577: histone H1-like [K11275]
* 133111735: histone H1-like [K11275]
* 133111741: histone H1-like [K11275]
* 133111756: histone H1-like [K11275]
* 133111811: histone H1-like [K11275]
* 133112036: histone H1-like [K11275]
* 133112037: histone H1-like [K11275]
* 133112038: histone H1-like [K11275]
* 133122276: histone H1.0-B [K11275]
* 133136415: histone H1-like [K11275]
* brcc3 (133133063): (RefSeq) lys-63-specific deubiquitinase isoform X1 [K11864; EC 3.4.19.-]
* babam2 (133140767): (RefSeq) BRISC and BRCA1-A complex member 2 isoform X1 [K12173]
* slx1b (133124394): structure-specific endonuclease subunit SLX1 [K15078; EC 3.6.1.-]
* pif1 (133129355): ATP-dependent DNA helicase PIF1 [K15255; EC 5.6.2.3]
* gen1 (133128322): holliday junction resolvase GEN1/YEN1 [K15338; EC 3.1.-.-]
* brip1 (133107984): fanconi anemia group J protein [K15362; EC 5.6.2.3]
* rmi2 (133115104): RecQ-mediated genome instability protein 2 [K15365]
* pias4a (133127222): E3 SUMO-protein ligase PIAS4 [K16065; EC 2.3.2.27]
* sycp3 (133135610): (RefSeq) synaptonemal complex protein 3 [K19528]
* 133138358: synaptonemal complex protein 3-like isoform X1 [K19528]
* abraxas1 (133141876): BRCA1-A complex subunit Abraxas [K20774]
* babam1 (133126371): (RefSeq) BRISC and BRCA1-A complex member 1 [K20776]
* tp53bp1 (133130370): tumor suppressor p53-binding protein 1 [K20915]
* nsmce2 (133127172): E3 SUMO-protein ligase NSE2 [K22756; EC 2.3.2.-]
* fignl1 (133136353): (RefSeq) fidgetin-like protein 1 [K22766; EC 5.6.2.-]
* smc5 (133141954): structural maintenance of chromosomes protein 5 [K22803]
* smc6 (133128321): structural maintenance of chromosomes protein 6 [K22804]
* spidr (133137250): DNA repair-scaffolding protein [K22806]
* nsmce1 (133114823): non-structural maintenance of chromosomes element 1 [K22817; EC 2.3.2.27]
* 133110455: non-structural maintenance of chromosomes element 3 homolog [K22823]
* nsmce4a (133118540): non-structural maintenance of chromosomes element 4 [K22825]
* zswim7 (133133022): zinc finger SWIM domain-containing protein 7 [K25770]
